Tricarboxylic acid cycle in Peteryoungia glycinendophytica

Class: Carbohydrate metabolism. Proteins placed by automatic annotation (unreviewed entries).

Sub-pathway: isocitrate from oxaloacetate
Step 1 of 2: citrate synthase (unknown stereospecificity) (EC 2.3.3.16); citrate (Si)-synthase (EC 2.3.3.1). Genes: gltA (FJQ55_09585, A0A504UQH0)
  oxaloacetate + acetyl-CoA + H2O = citrate + CoA + H(+) [RHEA:16845]
Step 2 of 2: aconitate hydratase (EC 4.2.1.3); 2-methylisocitrate dehydratase (EC 4.2.1.99). Genes: acnA (FJQ55_16250, A0A504U130)
  citrate = D-threo-isocitrate [RHEA:10336]
  (2S,3R)-3-hydroxybutane-1,2,3-tricarboxylate = 2-methyl-cis-aconitate + H2O [RHEA:17941]

Sub-pathway: succinate from succinyl-CoA (ligase route)
Step 1 of 1: succinate--CoA ligase (ADP-forming) (EC 6.2.1.5); succinate--CoA ligase (GDP-forming) (EC 6.2.1.4). Genes: sucD (FJQ55_15620, A0A504UBT6)
  succinate + ATP + CoA = succinyl-CoA + ADP + phosphate [RHEA:17661]
  GTP + succinate + CoA = succinyl-CoA + GDP + phosphate [RHEA:22120]
Step 1 of 1: succinate--CoA ligase (ADP-forming) (EC 6.2.1.5); succinate--CoA ligase (GDP-forming) (EC 6.2.1.4); malate--CoA ligase (EC 6.2.1.9). Genes: sucC (FJQ55_15630, A0A504TWJ9)
  succinate + ATP + CoA = succinyl-CoA + ADP + phosphate [RHEA:17661]
  GTP + succinate + CoA = succinyl-CoA + GDP + phosphate [RHEA:22120]
  (S)-malate + ATP + CoA = (S)-malyl-CoA + ADP + phosphate [RHEA:26193]

Sub-pathway: fumarate from succinate (eukaryal route)
Step 1 of 1: succinate dehydrogenase (EC 1.3.5.1). Genes: FJQ55_15650 (A0A504UP29), FJQ55_15655 (A0A504UPU5)
  a quinone + succinate = fumarate + a quinol [RHEA:40523]

Sub-pathway: (S)-malate from fumarate
Step 1 of 1: fumarate hydratase (EC 4.2.1.2). Genes: fumC (FJQ55_11180, A0A504V1P1)
  (S)-malate = fumarate + H2O [RHEA:12460]

Not placed at a step:
Other members. Genes: sdhD (FJQ55_15660, A0A504TX60), sdhD (FJQ55_19800, A0A504UGJ3)
